One subsystem of EMBL GEMs Marinobacter adhaerens HP15, a genome-scale metabolic model of Marinobacter adhaerens HP15: 12 reactions and 19 genes.
The model file names no subsystems; reactions are grouped by the subsystem or pathway that their identifiers have in BiGG, VMH, KEGG or MetaCyc, so a group may be only a fragment of its pathway.

1. Acetate kinase, EC 2.7.2.15
   Acetate + ATP ⇌ Acetyl phosphate + ADP  (cytosol)
   Genes: purT [WP_014576690_1] or KQ249_RS11660 [WP_014576910_1]

2. Phosphotransacetylase, EC 2.3.1.8
   Acetyl-CoA + Phosphate ⇌ Acetyl phosphate + Coenzyme A  (cytosol)
   Genes: pta [WP_041645185_1]

3. Acetyl-CoA synthetase, EC 6.2.1.1
   Acetate + ATP + Coenzyme A → Acetyl-CoA + AMP + Diphosphate  (cytosol)
   Genes: acs [WP_014576305_1] or KQ249_RS02280 [WP_014578928_1] or KQ249_RS04105 [WP_014579284_1]

4. Acetaldehyde dehydrogenase (acetylating), EC 1.2.1.10
   Acetaldehyde + Coenzyme A + Nicotinamide adenine dinucleotide ⇌ Acetyl-CoA + H+ + Nicotinamide adenine dinucleotide - reduced  (cytosol)
   Genes: KQ249_RS09685 [WP_014576580_1] or KQ249_RS03410 [WP_014579150_1]

5. Aldose reductase (acetol)
   Acetol + H+ + Nicotinamide adenine dinucleotide phosphate - reduced → (S)-Propane-1,2-diol + Nicotinamide adenine dinucleotide phosphate  (cytosol)

6. (S)-Malate:(acceptor) oxidoreductase, EC 1.1.5.4
   Flavin adenine dinucleotide oxidized + L-Malate → Flavin adenine dinucleotide reduced + Oxaloacetate  (cytosol)
   Genes: mqo [WP_014578336_1]

7. Oxaloacetate decarboxylase, EC 4.1.1.3
   H+ + Oxaloacetate → CO2 + Pyruvate  (cytosol)
   Genes: oadA [WP_014579054_1] or WP_041646262.1

8. D-lactate dehydrogenase, EC 1.1.1.28
   D-Lactate + Nicotinamide adenine dinucleotide ⇌ H+ + Nicotinamide adenine dinucleotide - reduced + Pyruvate  (cytosol)

9. Pyruvate synthase
   Coenzyme A + 2 Flavodoxin semi oxidized + Pyruvate → Acetyl-CoA + CO2 + 2 Flavodoxin reduced + H+  (cytosol)
   Genes: nifJ [WP_041645690_1]

10. D-Lactaldehyde NAD+ oxidoreductase (glutathione-formylating)
   Reduced glutathione + D-Lactaldehyde + Nicotinamide adenine dinucleotide ⇌ H+ + (R)-S-Lactoylglutathione + Nicotinamide adenine dinucleotide - reduced  (cytosol)
   Genes: KQ249_RS02970 [WP_014579063_1] or KQ249_RS03320 [WP_014579132_1]

11. Alcohol dehydrogenase  reverse rxn  acetaldehyde   ethanol, EC 1.1.1.71
   Acetaldehyde + H+ + Nicotinamide adenine dinucleotide - reduced → Ethanol + Nicotinamide adenine dinucleotide  (cytosol)
   Genes: KQ249_RS11100 [WP_014576813_1] or KQ249_RS13120 [WP_041645229_1] or acuI [WP_041645626_1]

12. Alcohol dehydrogenase (ethanol), EC 1.1.1.71
   Ethanol + Nicotinamide adenine dinucleotide ⇌ Acetaldehyde + H+ + Nicotinamide adenine dinucleotide - reduced  (cytosol)
   Genes: KQ249_RS11100 [WP_014576813_1] or KQ249_RS14210 [WP_014577373_1] or ercA [WP_014578345_1] or KQ249_RS02970 [WP_014579063_1] or KQ249_RS03320 [WP_014579132_1] or KQ249_RS13120 [WP_041645229_1] or acuI [WP_041645626_1]

Subsystem: Pyruvate metabolism